Organism: Chlamydomonas reinhardtii
Source: MapMan bin assignment (MapMan 3, JGI v5.5)

Dehydrogenase (1):
CHLRE_12g483950v5

MapMan bin: TCA / organic transformation > TCA > malate DH;gluconeogenesis / glyoxylate cycle
Parent bin: TCA / organic transformation > TCA
Child terms with annotated genes: TCA / organic transformation > TCA > malate DH;gluconeogenesis / glyoxylate cycle > malate dehydrogenase (1)
